Membrane bioenergetics in Kocuria salsicia G1
Subsystem of EMBL GEMs Kocuria salsicia G1, a genome-scale metabolic model of Kocuria salsicia G1. It holds 3 reactions and 1 gene.
The model file names no subsystems; reactions are grouped by the subsystem or pathway that their identifiers have in BiGG, VMH, KEGG or MetaCyc, so a group may be only a fragment of its pathway.

reaction | equation | compartment | EC | gene rule | PMID
FMNRy: FMN reductase  NADPH dependent | FMN + H+ + NADPH → NADP+ + Flavin mononucleotide reduced | cytosol | - | - | -
NADH4: NADH dehydrogenase  Menaquinone 7  no proton | H+ + NADH + Menaquinone 7 → NAD+ + Menaquinol 7 | cytosol | - | WP_055082575.1 | -
NTR3B: Nitrate reductase | 2 H+ [cytosol] + Nitrate [cytosol] + Menaquinol 7 [cytosol] → H2O [cytosol] + Nitrite [cytosol] + 2 H+ [extracellular space] + Menaquinone 7 [cytosol] | several | - | - | -